A KEGG organism pathway
Organism: Streptococcus sanguinis (Prokaryotes > Bacteria > Bacilli > Streptococcus)
Genes are placed on KEGG's reference pathway by orthology. The organism may not use every step.

Reaction sequence 1
1) Tetrahydrofolate <=> 5,10-Methylenetetrahydrofolate. 5,10-Methylenetetrahydrofolate + Glycine + H2O <=> Tetrahydrofolate + L-Serine (R00945, EC 2.1.2.1). Catalysed by glycine hydroxymethyltransferase: glyA (SSA_1155).
2) 5,10-Methylenetetrahydrofolate <=> 5,10-Methenyltetrahydrofolate. 5,10-Methylenetetrahydrofolate + NADP+ <=> 5,10-Methenyltetrahydrofolate + NADPH (R01220, EC 1.5.1.5). Catalysed by methylenetetrahydrofolate dehydrogenase (NADP+) / methenyltetrahydrofolate cyclohydrolase: folD (SSA_0671).
3) 5,10-Methenyltetrahydrofolate <=> 10-Formyltetrahydrofolate. 5,10-Methenyltetrahydrofolate + H2O <=> 10-Formyltetrahydrofolate + H+ (R01655, EC 3.5.4.9). Catalysed by methylenetetrahydrofolate dehydrogenase (NADP+) / methenyltetrahydrofolate cyclohydrolase: folD; methenyltetrahydrofolate cyclohydrolase: SSA_0433.
4) 10-Formyltetrahydrofolate <=> Tetrahydrofolate. Tetrahydrofolate + Formate + ATP <=> ADP + Orthophosphate + 10-Formyltetrahydrofolate (R00943, EC 6.3.4.3). Catalysed by formate--tetrahydrofolate ligase: SSA_0432, fhs (SSA_1200).

Further reactions
- 5,10-Methylenetetrahydrofolate <=> Dihydrofolate. dUMP + 5,10-Methylenetetrahydrofolate <=> Dihydrofolate + dTMP (R02101, EC 2.1.1.45). Catalysed by thymidylate synthase: thyA (SSA_1091).
- Dihydrofolate <=> Tetrahydrofolate. Tetrahydrofolate + NAD+ <=> Dihydrofolate + NADH + H+ (R00936, EC 1.5.1.3). Catalysed by dihydrofolate reductase: dfrA (SSA_1092).
- Dihydrofolate <=> Tetrahydrofolate. Tetrahydrofolate + NADP+ <=> Dihydrofolate + NADPH + H+ (R00939, EC 1.5.1.3). Catalysed by dihydrofolate reductase: dfrA.
- 5,10-Methylenetetrahydrofolate => 5-Methyltetrahydrofolate. 5-Methyltetrahydrofolate + NAD+ <=> 5,10-Methylenetetrahydrofolate + NADH + H+ (R07168, EC 1.5.1.54). Catalysed by methylenetetrahydrofolate reductase (NADH): metF (SSA_0417).
- Folinic acid => 5,10-Methenyltetrahydrofolate. ATP + Folinic acid + H+ <=> ADP + Orthophosphate + 5,10-Methenyltetrahydrofolate (R02301, EC 6.3.3.2). Catalysed by glutamate formiminotransferase / 5-formyltetrahydrofolate cyclo-ligase: SSA_0434; 5-formyltetrahydrofolate cyclo-ligase: SSA_2171.
- 5-Formiminotetrahydrofolate <=> Tetrahydrofolate. 5-Formiminotetrahydrofolate + L-Glutamate <=> Tetrahydrofolate + N-Formimino-L-glutamate (R02287, EC 2.1.2.5). Catalysed by glutamate formiminotransferase / 5-formyltetrahydrofolate cyclo-ligase: SSA_0434.
- 5,10-Methenyltetrahydrofolate => Tetrahydrofolate. 5'-Phosphoribosylglycinamide + 5,10-Methenyltetrahydrofolate + H2O <=> 5'-Phosphoribosyl-N-formylglycinamide + Tetrahydrofolate (R04326, EC 2.1.2.2). Catalysed by phosphoribosylglycinamide formyltransferase 1: purN (SSA_0033).
- Folinic acid => Tetrahydrofolate. Folinic acid + L-Glutamate <=> Tetrahydrofolate + N-Formyl-L-glutamate (R03189, EC 2.1.2.5). Catalysed by glutamate formiminotransferase / 5-formyltetrahydrofolate cyclo-ligase: SSA_0434.
- 10-Formyltetrahydrofolate => Tetrahydrofolate. L-Methionyl-tRNA + 10-Formyltetrahydrofolate <=> Tetrahydrofolate + N-Formylmethionyl-tRNA (R03940, EC 2.1.2.9). Catalysed by methionyl-tRNA formyltransferase: fmt (SSA_1848).
- 10-Formyltetrahydrofolate <=> Tetrahydrofolate. 10-Formyltetrahydrofolate + 5'-Phosphoribosylglycinamide <=> Tetrahydrofolate + 5'-Phosphoribosyl-N-formylglycinamide (R04325, EC 2.1.2.2). Catalysed by phosphoribosylglycinamide formyltransferase 1: purN.
- 10-Formyltetrahydrofolate <=> Tetrahydrofolate. 10-Formyltetrahydrofolate + 1-(5'-Phosphoribosyl)-5-amino-4-imidazolecarboxamide <=> Tetrahydrofolate + 1-(5'-Phosphoribosyl)-5-formamido-4-imidazolecarboxamide (R04560, EC 2.1.2.3). Catalysed by phosphoribosylaminoimidazolecarboxamide formyltransferase / IMP cyclohydrolase: purH (SSA_0035).
- Folate => Tetrahydrofolate. Tetrahydrofolate + 2 NAD+ <=> Folate + 2 NADH + 2 H+ (R00937, EC 1.5.1.3). Catalysed by dihydrofolate reductase: dfrA.
- Folate => Tetrahydrofolate. Tetrahydrofolate + 2 NADP+ <=> Folate + 2 NADPH + 2 H+ (R00940, EC 1.5.1.3). Catalysed by dihydrofolate reductase: dfrA.
- Folate <=> Dihydrofolate. Dihydrofolate + NAD+ <=> Folate + NADH + H+ (R02235, EC 1.5.1.3). Catalysed by dihydrofolate reductase: dfrA.
- Folate <=> Dihydrofolate. Dihydrofolate + NADP+ <=> Folate + NADPH + H+ (R02236, EC 1.5.1.3). Catalysed by dihydrofolate reductase: dfrA.

Name of this pathway: One carbon pool by folate - Streptococcus sanguinis
KEGG pathway ssa00670
Class: Metabolism > Metabolism of cofactors and vitamins

Modules complete in this genome
- C1-unit interconversion, prokaryotes (M00140)
